Cyanoamino acid metabolism - Rhodococcus aetherivorans
KEGG pathway rav00460
Organism: Rhodococcus aetherivorans (Prokaryotes > Bacteria > Actinomycetota > Rhodococcus)
Projected from a reference pathway through KEGG orthologs, so not all of it need apply to this organism.
Class: Metabolism > Metabolism of other amino acids

Reactions:
  3-Cyano-L-alanine => gamma-Glutamyl-beta-cyanoalanine. 3-Cyano-L-alanine + L-Glutamate <=> gamma-Glutamyl-beta-cyanoalanine + H2O (R03970, EC 2.3.2.2). Catalysed by gamma-glutamyltranspeptidase / glutathione hydrolase: AAT18_02375, AAT18_25890.
  3-Aminopropiononitrile => gamma-Glutamyl-beta-aminopropiononitrile. 3-Aminopropiononitrile + L-Glutamate <=> gamma-Glutamyl-beta-aminopropiononitrile + H2O (R03971, EC 2.3.2.2). Catalysed by gamma-glutamyltranspeptidase / glutathione hydrolase: AAT18_02375, AAT18_25890.
  Dhurrin => (S)-4-Hydroxymandelonitrile. Dhurrin + H2O <=> (S)-4-Hydroxymandelonitrile + beta-D-Glucose (R10035, EC 3.2.1.21). Catalysed by beta-glucosidase: AAT18_15000.
  Glycine <=> L-Serine. 5,10-Methylenetetrahydrofolate + Glycine + H2O <=> Tetrahydrofolate + L-Serine (R00945, EC 2.1.2.1). Catalysed by glycine hydroxymethyltransferase: AAT18_07750.
  Prunasin => Mandelonitrile. Prunasin + H2O <=> Mandelonitrile + D-Glucose (R02558, EC 3.2.1.21). Catalysed by beta-glucosidase: AAT18_15000.
  Amygdalin => Prunasin. Prunasin + D-Glucose <=> Amygdalin + H2O (R02985, EC 3.2.1.21). Catalysed by beta-glucosidase: AAT18_15000.
  Lotaustralin => (2R)-2-Hydroxy-2-methylbutanenitrile. Lotaustralin + H2O <=> (2R)-2-Hydroxy-2-methylbutanenitrile + beta-D-Glucose (R10039, EC 3.2.1.21). Catalysed by beta-glucosidase: AAT18_15000.
  Linamarin => Acetone cyanohydrin. Linamarin + H2O <=> Acetone cyanohydrin + beta-D-Glucose (R10040, EC 3.2.1.21). Catalysed by beta-glucosidase: AAT18_15000.
